Organism: Physcomitrium patens
Source: MapMan bin assignment (MapMan store resource 542)

Genes assigned to this bin (2):
- pp3c5_26850v3.1
- pp3s32_30v3.1

MapMan bin: Protein homeostasis > proteolysis > threonine-type peptidase activities > T3-class gamma-glutamyl transpeptidase (GGT)
Identifier: 19.4.4.1
Parent bin: Protein homeostasis > proteolysis > threonine-type peptidase activities
